Organism: Saccharophagus degradans 2-40, genome GCF_000013665.1 (Gammaproteobacteria); 9 of 10 orthologous groups of one pathway present.

- PyrB, Asparta (COG0540; Hte carbamoyltransferase, catalytic subunit): SDE_RS12490 (WP_011468862.1, 337 aa)
- PyrC, Dihydroorotase (COG0418; EC 3.5.2.3): SDE_RS12710 (WP_041325735.1, 346 aa)
  (S)-dihydroorotate + H2O = N-carbamoyl-L-aspartate + H(+)
- PyrD, Dihydroorotate dehydrogenase (COG0167; EC 1.3.5.2): SDE_RS09160 (WP_011468230.1, 339 aa)
  (S)-dihydroorotate + a quinone = orotate + a quinol
- PyrE, Orotate phosphoribosyltransferase (COG0461; EC 2.4.2.10): SDE_RS19185 (WP_011470142.1, 213 aa)
  orotidine 5'-phosphate + diphosphate = orotate + 5-phospho-alpha-D-ribose 1-diphosphate
- PyrF, Orotidine-5'-phosphate decarboxylase (COG0284; EC 4.1.1.23): SDE_RS11225 (WP_011468619.1, 238 aa)
  orotidine 5'-phosphate + H(+) = UMP + CO2
- Adk, Adenylate kinase (COG0563; EC 2.7.4.3): SDE_RS11700 (WP_011468713.1, 218 aa)
  AMP + ATP = 2 ADP
- PyrH, Uridylate kinase (COG0528; EC 2.7.4.22): SDE_RS13595 (WP_011469072.1, 247 aa)
  UMP + ATP = UDP + ADP
- Ndk, Nucleoside diphosphate kinase (COG0105; EC 2.7.4.6): SDE_RS07490 (WP_011467912.1, 141 aa)
  (1) a ribonucleoside 5'-diphosphate + ATP = a ribonucleoside 5'-triphosphate + ADP. (2) a 2'-deoxyribonucleoside 5'-diphosphate + ATP = a 2'-deoxyribonucleoside 5'-triphosphate + ADP
- PyrG, CTP synthase (UTP-ammonia lyase) (COG0504; EC 6.3.4.2): SDE_RS06525 (WP_011467725.1, 543 aa)
  UTP + L-glutamine + ATP + H2O = CTP + L-glutamate + ADP + phosphate + 2 H(+)
Not found in this genome: AllB (COG0044)

Pathway or system: Pyrimidine biosynthesis.
